One subsystem of EMBL GEMs Faecalicatena fissicatena KCTC 15010, a genome-scale metabolic model of Faecalicatena fissicatena KCTC 15010: 85 reactions and 124 genes.
The model file names no subsystems; reactions are grouped by the subsystem or pathway that their identifiers have in BiGG, VMH, KEGG or MetaCyc, so a group may be only a fragment of its pathway.

- H+ [extracellular space] + 2 Hydroxymethyl phenol [extracellular space] ⇌ H+ [cytosol] + 2 Hydroxymethyl phenol [cytosol]. 2  hydroxymethyl phenol transport inout via proton symport, no gene assigned.
- H+ [extracellular space] + 2-Phosphoglycolate [extracellular space] ⇌ 2-Phosphoglycolate [cytosol] + H+ [cytosol]. 2 Phosphoglycolate transport inout via proton symport, no gene assigned.
- 4-Aminobenzoate [extracellular space] ⇌ 4-Aminobenzoate [cytosol]. 4 aminobenzoate extracellular to cytosol, no gene assigned.
- ATP [cytosol] + H2O [cytosol] + L-Arabinose [extracellular space] → ADP [cytosol] + L-Arabinose [cytosol] + H+ [cytosol] + Phosphate [cytosol]. L-arabinose transport via ABC system (EC 3.6.3.17), encoded by WP_009003153.1.
- L-Arabinose [extracellular space] + H+ [extracellular space] ⇌ L-Arabinose [cytosol] + H+ [cytosol]. L-arabinose transport via proton symport, encoded by WP_009002107.1.
- Phosphoenolpyruvate [cytosol] + Arbutin [extracellular space] → Arbutin 6-phosphate [cytosol] + Pyruvate [cytosol]. Arbutin transport via PEPPyr PTS, encoded by WP_009004043.1 and WP_047772628.1 and WP_047775572.1.
- ATP [cytosol] + Calcium [cytosol] + H2O [cytosol] → ADP [cytosol] + H+ [cytosol] + Phosphate [cytosol] + Calcium [extracellular space]. Calcium efflux  via ABC system (EC 3.6.3, 3.6.3.8), encoded by WP_035314716.1.
- ATP [cytosol] + Cadmium [cytosol] + H2O [cytosol] → ADP [cytosol] + H+ [cytosol] + Phosphate [cytosol] + Cadmium [extracellular space]. Cadmium transport out via ABC system (EC 3.6.3.46), encoded by WP_047775712.1 or WP_047775723.1.
- Phosphoenolpyruvate [cytosol] + Cellobiose [extracellular space] → Pyruvate [periplasm] + 6pgg c [cytosol]. Cellobiose transport via PEP:Pyr PTS, encoded by WP_009004475.1.
- ATP [cytosol] + H2O [cytosol] + Choline [extracellular space] → ADP [cytosol] + Choline [cytosol] + H+ [cytosol] + Phosphate [cytosol]. Choline transport via ABC system, encoded by WP_047777745.1 and WP_047777750.1.
- ATP [cytosol] + H2O [cytosol] + Choline sulfate [extracellular space] → ADP [cytosol] + H+ [cytosol] + Phosphate [cytosol] + Choline sulfate [cytosol]. Choline sulfate transport in via ABC system, no gene assigned.
- Citrate [extracellular space] + H+ [extracellular space] + Zinc [extracellular space] → Citrate [cytosol] + H+ [cytosol] + Zinc [cytosol]. Citrate transport in via Zn complex, no gene assigned.
- ATP [cytosol] + H2O [cytosol] + Co2+ [extracellular space] → ADP [cytosol] + Co2+ [cytosol] + H+ [cytosol] + Phosphate [cytosol]. Cobalt transport via ABC system, encoded by (WP_009002857.1 and WP_047776183.1 and WP_047776186.1) or (WP_047776840.1 and WP_047776843.1 and WP_047776845.1).
- CoA [extracellular space] ⇌ CoA [cytosol]. COAt, no gene assigned.
- Cytosine [extracellular space] + H+ [extracellular space] → Cytosine [cytosol] + H+ [cytosol]. Cytosine transport in via proton symport, encoded by WP_009001915.1 or WP_009003439.1 or WP_047772958.1.
- Cytidine [extracellular space] + H+ [extracellular space] → Cytidine [cytosol] + H+ [cytosol]. Cytidine transport in via proton symport, no gene assigned.
- D-Alanine [extracellular space] + H+ [extracellular space] ⇌ D-Alanine [cytosol] + H+ [cytosol]. D-alanine transport via proton symport, encoded by WP_047777521.1.
- H+ [extracellular space] + Dextrin [extracellular space] → H+ [cytosol] + Dextrin [cytosol]. Dextrin transport in via proton symport, no gene assigned.
- ATP [cytosol] + H2O [cytosol] + Cys-Gly [extracellular space] → ADP [cytosol] + Cys-Gly [cytosol] + H+ [cytosol] + Phosphate [cytosol]. Dipeptide transport via ABC system  cgly, encoded by WP_009002873.1 and WP_009002874.1 and WP_047772574.1 and WP_047776157.1.
- H+ [extracellular space] + D-Serine [extracellular space] ⇌ H+ [cytosol] + D-Serine [cytosol]. D-serine transport via proton symport, encoded by WP_047777521.1.
- ATP [cytosol] + H2O [cytosol] + Fe2+ [extracellular space] → ADP [cytosol] + Fe2+ [cytosol] + H+ [cytosol] + Phosphate [cytosol]. Iron (II) transport via ABC system, encoded by WP_009002340.1 or WP_009002507.1 or WP_009003344.1 or WP_047772513.1 or (WP_009002506.1 and WP_009002507.1) or (WP_009004372.1 and WP_009005506.1).
- ATP [cytosol] + H2O [cytosol] + Fe3+ [extracellular space] → ADP [cytosol] + Fe3+ [cytosol] + H+ [cytosol] + Phosphate [cytosol]. Iron (III) transport via ABC system (EC 3.6.3.30), encoded by WP_009004372.1 and WP_009005506.1.
- Phosphoenolpyruvate [cytosol] + D-Fructose [extracellular space] → D-Fructose 1-phosphate [cytosol] + Pyruvate [cytosol]. D-fructose transport via PEP:Pyr PTS, encoded by WP_009003426.1 or WP_047773349.1 or (WP_009004043.1 and WP_047773349.1 and WP_047775572.1) or (WP_009001528.1 and WP_009004043.1 and WP_047773349.1 and WP_047775572.1).
- D-Fructose [periplasm] + H+ [periplasm] → D-Fructose [cytosol] + H+ [cytosol]. D-fructose transport in via proton symport (periplasm), encoded by WP_035312827.1.
- Fumarate [extracellular space] + H+ [extracellular space] ⇌ Fumarate [cytosol] + H+ [cytosol]. Fumarate reversible transport via symport, encoded by WP_009005527.1.
- ATP [cytosol] + H2O [cytosol] + D-Galactose [extracellular space] → ADP [cytosol] + D-Galactose [cytosol] + H+ [cytosol] + Phosphate [cytosol]. D-galactose transport via ABC system (EC 3.6.3.17), encoded by WP_084727516.1 or (WP_047772597.1 and WP_047772598.1 and WP_084727516.1).
- D-Galactose [extracellular space] + H+ [extracellular space] → D-Galactose [cytosol] + H+ [cytosol]. D galactose transport in via proton symport, encoded by WP_035312827.1 or WP_047775930.1.
- Phosphoenolpyruvate [cytosol] + Galactitol [extracellular space] → Galactitol 1-phosphate [cytosol] + Pyruvate [cytosol]. Galactitol transport via PEP:Pyr PTS, encoded by WP_009003781.1 and WP_047777120.1 and WP_084727838.1.
- Phosphoenolpyruvate [cytosol] + D-Glucosamine [extracellular space] → D-Glucosamine 6-phosphate [cytosol] + Pyruvate [cytosol]. D-glucosamine transport via PEP:Pyr PTS, encoded by WP_009004043.1 and WP_047775572.1 and WP_047776864.1.
- D-Gluconate [extracellular space] + H+ [extracellular space] ⇌ D-Gluconate [cytosol] + H+ [cytosol]. D-gluconate transport via proton symport, reversible, encoded by WP_009002396.1.
- Phosphoenolpyruvate [cytosol] + D-Glucose [extracellular space] → D-Glucose 6-phosphate [cytosol] + Pyruvate [cytosol]. D-glucose transport via PEP:Pyr PTS, encoded by WP_009002376.1 and WP_009004043.1 and WP_047775572.1.
- D-Glucuronate [extracellular space] + H+ [extracellular space] ⇌ D-Glucuronate [cytosol] + H+ [cytosol]. D-glucuronate transport via proton symport, reversible, no gene assigned.
- ATP [cytosol] + H2O [cytosol] + L-Glutamine [extracellular space] → ADP [cytosol] + L-Glutamine [cytosol] + H+ [cytosol] + Phosphate [cytosol]. L-glutamine transport via ABC system (EC 3.6.3.21), encoded by WP_009005615.1 and WP_009005616.1 and WP_009005617.1.
- ATP [cytosol] + H2O [cytosol] + L-Glutamate [extracellular space] → ADP [cytosol] + L-Glutamate [cytosol] + H+ [cytosol] + Phosphate [cytosol]. L-glutamate transport via ABC system (EC 3.6.3.21), encoded by WP_009001892.1 and WP_047772683.1.
- L-Glutamate [extracellular space] + H+ [extracellular space] ⇌ L-Glutamate [cytosol] + H+ [cytosol]. L glutamate transport via proton symport  reversible, encoded by WP_047774096.1 or WP_047774458.1.
- ATP [cytosol] + H2O [cytosol] + Beta-1,3/1,4-glucan (Barley, n=6, Glc beta1->3,4 Glc) [extracellular space] → ADP [cytosol] + H+ [cytosol] + Phosphate [cytosol] + Beta-1,3/1,4-glucan (Barley, n=6, Glc beta1->3,4 Glc) [cytosol]. Glucan transport via ATP transporter, no gene assigned.
- ATP [cytosol] + H2O [cytosol] + Beta-1,3/1,4-glucan (Barley, n=4, Glc beta1->3,4 Glc) [extracellular space] → ADP [cytosol] + H+ [cytosol] + Phosphate [cytosol] + Beta-1,3/1,4-glucan (Barley, n=4, Glc beta1->3,4 Glc) [cytosol]. Glucan transport via ATP transporter, no gene assigned.
- L-Glutamate [extracellular space] + Sodium [extracellular space] → L-Glutamate [cytosol] + Sodium [cytosol]. Na+/glutamate symport, encoded by WP_047774096.1.
- ATP [cytosol] + H2O [cytosol] + Glycine betaine [extracellular space] → ADP [cytosol] + Glycine betaine [cytosol] + H+ [cytosol] + Phosphate [cytosol]. Glycine betaine transport via ABC system, encoded by (WP_047777745.1 and WP_047777750.1) or (WP_047778078.1 and WP_047778086.1 and WP_047778087.1).
- Glycine betaine [extracellular space] + H+ [extracellular space] ⇌ Glycine betaine [cytosol] + H+ [cytosol]. Glycine betaine transport via proton symport, reversible, encoded by WP_047772465.1.
- ATP [cytosol] + H2O [cytosol] + Glycerol 3-phosphate [extracellular space] → ADP [cytosol] + Glycerol 3-phosphate [cytosol] + H+ [cytosol] + Phosphate [cytosol]. Sn-Glycerol 3-phosphate transport via ABC system (EC 3.6.3.20), encoded by WP_009004636.1 and WP_047774494.1 and WP_047775935.1.
- H+ [periplasm] + Hexadecanoate (n-C16:0) [periplasm] → H+ [cytosol] + Hexadecanoate (n-C16:0) [cytosol]. Hexadecanoate transport via proton symport, encoded by WP_047775427.1.
- H+ [extracellular space] + Hydroquinone [extracellular space] ⇌ H+ [cytosol] + Hydroquinone [cytosol]. Hydroquinone transport inout via proton symport, no gene assigned.
- Indole 3 acetaldehyde [cytosol] ⇌ Indole 3 acetaldehyde [extracellular space]. Indoleacetaldehyde transport  extracellular, no gene assigned.
- H+ [extracellular space] + L-Isoleucine [extracellular space] ⇌ H+ [cytosol] + L-Isoleucine [cytosol]. L isoleucine reversible transport via proton symport, encoded by WP_009003208.1 and WP_009003209.1.
- ATP [cytosol] + H2O [cytosol] + Myo-Inositol [extracellular space] → ADP [cytosol] + H+ [cytosol] + Myo-Inositol [cytosol] + Phosphate [cytosol]. Inositol transport in via ABC transport, encoded by WP_047773511.1 and WP_047775602.1 and WP_047776483.1 and WP_047776682.1.
- H+ [extracellular space] + Myo-Inositol [extracellular space] ⇌ H+ [cytosol] + Myo-Inositol [cytosol]. Inositol transport in via proton symport, encoded by WP_035312827.1.
- ATP [cytosol] + H2O [cytosol] + Potassium [extracellular space] → ADP [cytosol] + H+ [cytosol] + Potassium [cytosol] + Phosphate [cytosol]. Potassium ABC transporter (EC 3.6.3.12), encoded by WP_047772504.1 and WP_047772505.1 and WP_047772506.1.
- ATP [cytosol] + H2O [cytosol] + Lactose [extracellular space] → ADP [cytosol] + H+ [cytosol] + Lactose [cytosol] + Phosphate [cytosol]. Lactose transport via ABC system (import), encoded by (WP_009003613.1 and WP_009003614.1 and WP_047773510.1) or (WP_047775926.1 and WP_047775928.1 and WP_047776300.1).
- H+ [extracellular space] + L-Leucine [extracellular space] ⇌ H+ [cytosol] + L-Leucine [cytosol]. L leucine reversible transport via proton symport, encoded by WP_009003208.1 and WP_009003209.1.
- ATP [cytosol] + H2O [cytosol] + Laminaribiose [extracellular space] → ADP [cytosol] + H+ [cytosol] + Phosphate [cytosol] + Laminaribiose [cytosol]. Laminoribiose transport via ABC-transporter, no gene assigned.
- H+ [extracellular space] + L-Malate [extracellular space] ⇌ H+ [cytosol] + L-Malate [cytosol]. L malate reversible transport via proton symport, encoded by WP_009005527.1.
- ATP [cytosol] + H2O [cytosol] + Maltose [extracellular space] → ADP [cytosol] + H+ [cytosol] + Maltose [cytosol] + Phosphate [cytosol]. Maltose transport via ABC system (EC 3.6.3.19), encoded by (WP_009003121.1 and WP_047773848.1 and WP_047773851.1) or (WP_009005130.1 and WP_047774540.1 and WP_047774542.1).
- ATP [cytosol] + H2O [cytosol] + Maltoheptaose [extracellular space] → ADP [cytosol] + H+ [cytosol] + Maltoheptaose [cytosol] + Phosphate [cytosol]. MALTHPabc, no gene assigned.
- Phosphoenolpyruvate [cytosol] + Maltose [extracellular space] → Maltose 6'-phosphate [cytosol] + Pyruvate [cytosol]. Maltose transport via PEP:Pyr PTS, encoded by WP_009004043.1 and WP_047774313.1 and WP_047775572.1.
- Phosphoenolpyruvate [cytosol] + D-Mannose [extracellular space] → D-Mannose 6-phosphate [cytosol] + Pyruvate [cytosol]. D-mannose transport via PEP:Pyr PTS, encoded by WP_050794469.1 or (WP_009004043.1 and WP_047773349.1 and WP_047775572.1).
- Magnesium [extracellular space] → Magnesium [cytosol]. Magnesium transport in/out via permease (no H+), encoded by WP_047774792.1.
- ATP [cytosol] + H2O [cytosol] + Molybdate [extracellular space] → ADP [cytosol] + H+ [cytosol] + Molybdate [cytosol] + Phosphate [cytosol]. Molybdate transport via ABC system (EC 3.6.3.29), encoded by (WP_009002481.1 and WP_009002482.1 and WP_047773462.1) or (WP_009002481.1 and WP_009002482.1 and WP_047773462.1 and WP_047774735.1).
- H+ [extracellular space] + Nitrite [extracellular space] ⇌ H+ [cytosol] + Nitrite [cytosol]. Nitrite transport in via proton symport, reversible, no gene assigned.
- H+ [periplasm] + Undecaprenyl diphosphate galactose-rhamnose-mannose-abequose-acetyl [cytosol] → H+ [cytosol] + Undecaprenyl diphosphate galactose-rhamnose-mannose-abequose-acetyl [periplasm]. O-antigen unit (O5) translocase, no gene assigned.
- Undecaprenyl diphosphate galactose-rhamnose-mannose-abequose-acetyl [periplasm] → Undecaprenyl diphosphate galactose-rhamnose-mannose-abequose-acetyl [extracellular space]. O-antigen unit (O5) translocase, no gene assigned.
- H+ [extracellular space] + Phenylacetic acid [extracellular space] ⇌ H+ [cytosol] + Phenylacetic acid [cytosol]. PACt2r, no gene assigned.
- ATP [cytosol] + H2O [cytosol] + Phosphate [extracellular space] → ADP [cytosol] + H+ [cytosol] + 2 Phosphate [cytosol]. Phosphate transport via ABC system (EC 3.6.3.27), encoded by WP_009003974.1.
- 3 Sodium [extracellular space] + Phosphate [extracellular space] → 3 Sodium [cytosol] + Phosphate [cytosol]. Phosphate transport in/out via three Na+ symporter, encoded by WP_009003968.1.
- ATP [cytosol] + H2O [cytosol] + L-Proline [extracellular space] → ADP [cytosol] + H+ [cytosol] + Phosphate [cytosol] + L-Proline [cytosol]. L-proline transport via ABC system, encoded by (WP_047773505.1 and WP_087148954.1) or (WP_047777745.1 and WP_047777750.1) or (WP_047778078.1 and WP_047778086.1 and WP_047778087.1).
- H+ [extracellular space] + Raffinose [extracellular space] → H+ [cytosol] + Raffinose [cytosol]. Raffinose transport in via proton symport, no gene assigned.
- H+ [extracellular space] + Riboflavin [extracellular space] → H+ [cytosol] + Riboflavin [cytosol]. Riboflavin transport in via proton symport, encoded by WP_009003759.1.
- 3 H+ [cytosol] + NAD+ [cytosol] + Ferredoxin (reduced form 4:2) [cytosol] → NADH [cytosol] + 2 H+ [extracellular space] + Ferredoxin (oxidized form 4:2) [cytosol]. Ferredoxin:NAD oxidoreductase ( 2 protons traslocation), encoded by WP_009004317.1 and WP_009004319.1 and WP_035313623.1 and WP_047774163.1 and WP_047774165.1 and WP_047774168.1.
- Phosphoenolpyruvate [cytosol] + Salicin [extracellular space] → Pyruvate [cytosol] + Salicin 6-phosphate [cytosol]. Salicin transport via PEP:Pyr PTS, encoded by WP_009002376.1 or (WP_009004043.1 and WP_047772628.1 and WP_047775572.1).
- H+ [extracellular space] + Sulfate [extracellular space] → H+ [cytosol] + Sulfate [cytosol]. Sulfate transport in via proton symport, encoded by WP_009003512.1 or WP_047772418.1.
- Sulfur [extracellular space] ⇌ Sulfur [cytosol]. Sulfur diffusion, spontaneous (no gene).
- Phosphoenolpyruvate [cytosol] + Sucrose [extracellular space] → Pyruvate [cytosol] + Sucrose 6-phosphate [cytosol]. Sucrose transport via PEP:Pyr PTS, encoded by WP_009004043.1 and WP_047774359.1 and WP_047775572.1.
- H+ [extracellular space] + Thymine [extracellular space] ⇌ H+ [cytosol] + Thymine [cytosol]. Thymine transport inout via proton symport, no gene assigned.
- Phosphoenolpyruvate [cytosol] + Trehalose [extracellular space] → Pyruvate [cytosol] + Alpha,alpha'-Trehalose 6-phosphate [cytosol]. Trehalose transport via PEP:Pyr PTS (EC 2.7.1.69), encoded by WP_009002376.1 and WP_009004043.1 and WP_047775572.1 and WP_047777568.1.
- H+ [extracellular space] + Uracil [extracellular space] → H+ [cytosol] + Uracil [cytosol]. Uracil transport in via proton symport, encoded by WP_009002957.1.
- H+ [extracellular space] + Urate [extracellular space] ⇌ H+ [cytosol] + Urate [cytosol]. Urate permease, encoded by WP_009002468.1.
- H+ [extracellular space] + L-Valine [extracellular space] ⇌ H+ [cytosol] + L-Valine [cytosol]. L valine reversible transport via proton symport, encoded by WP_009003208.1 and WP_009003209.1.
- H+ [extracellular space] + Xanthine [extracellular space] → H+ [cytosol] + Xanthine [cytosol]. Xanthine transport in via proton symport, encoded by WP_009002468.1.
- ATP [cytosol] + H2O [cytosol] + Xylotriose [extracellular space] → ADP [cytosol] + H+ [cytosol] + Phosphate [cytosol] + Xylotriose [cytosol]. Xylotriose ABC transport, no gene assigned.
- ATP [cytosol] + H2O [cytosol] + D-Xylose [extracellular space] → ADP [cytosol] + H+ [cytosol] + Phosphate [cytosol] + D-Xylose [cytosol]. D-xylose transport via ABC system, encoded by (WP_009001418.1 and WP_047773997.1 and WP_083806083.1) or (WP_009003918.1 and WP_009004891.1 and WP_083806118.1).
- ATP [cytosol] + H2O [cytosol] + Xylobiose [extracellular space] → ADP [cytosol] + H+ [cytosol] + Phosphate [cytosol] + Xylobiose [cytosol]. Xylobiose ABC transport, no gene assigned.
- ATP [cytosol] + H2O [cytosol] + Cu2+ [extracellular space] → ADP [cytosol] + Cu2+ [cytosol] + H+ [cytosol] + Phosphate [cytosol]. Copper transport via ABC system (EC 3.6.3.4), encoded by WP_047774190.1.
- ATP [cytosol] + Cu2+ [cytosol] + H2O [cytosol] → ADP [cytosol] + H+ [cytosol] + Phosphate [cytosol] + Cu2+ [extracellular space]. Copper export via ATPase (EC 3.6.3.4), encoded by WP_047774190.1 or WP_047775743.1.
- ATP [cytosol] + H2O [cytosol] + D-Ribose [extracellular space] → ADP [cytosol] + H+ [cytosol] + Phosphate [cytosol] + D-Ribose [cytosol]. D-ribose transport via ABC system (EC 3.6.3.17), encoded by (WP_009002277.1 and WP_009004714.1 and WP_047774545.1) or (WP_009002041.1 and WP_009002447.1 and WP_047774260.1 and WP_047774304.1) or (WP_009002447.1 and WP_009003918.1 and WP_009005283.1 and WP_047773694.1).
- ATP [cytosol] + H2O [cytosol] + D-Ribose [cytosol] → ADP [cytosol] + H+ [cytosol] + Phosphate [cytosol] + D-Ribose [extracellular space]. D ribose transport out via ABC system, encoded by WP_009002041.1 and WP_009002447.1 and WP_047774260.1 and WP_047774304.1.

Genes: WP_009003153.1, WP_009002107.1, WP_009004043.1, WP_047772628.1, WP_047775572.1, WP_035314716.1, WP_047775712.1, WP_047775723.1, WP_009004475.1, WP_047777745.1, WP_047777750.1, WP_009002857.1, WP_047776183.1, WP_047776186.1, WP_047776840.1, WP_047776843.1, WP_047776845.1, WP_009001915.1, WP_009003439.1, WP_047772958.1, WP_047774190.1, WP_047775743.1, WP_047777521.1, WP_009002873.1, WP_009002874.1, WP_047772574.1, WP_047776157.1, WP_009002340.1, WP_009002507.1, WP_009003344.1, WP_047772513.1, WP_009002506.1, WP_009004372.1, WP_009005506.1, WP_009003426.1, WP_047773349.1, WP_009001528.1, WP_035312827.1, WP_009005527.1, WP_084727516.1, WP_047772597.1, WP_047772598.1, WP_047775930.1, WP_009003781.1, WP_047777120.1, WP_084727838.1, WP_047776864.1, WP_009002396.1, WP_009002376.1, WP_009005615.1, WP_009005616.1, WP_009005617.1, WP_009001892.1, WP_047772683.1, WP_047774096.1, WP_047774458.1, WP_047778078.1, WP_047778086.1, WP_047778087.1, WP_047772465.1, WP_009004636.1, WP_047774494.1, WP_047775935.1, WP_047775427.1, WP_009003208.1, WP_009003209.1, WP_047773511.1, WP_047775602.1, WP_047776483.1, WP_047776682.1, WP_047772504.1, WP_047772505.1, WP_047772506.1, WP_009003613.1, WP_009003614.1, WP_047773510.1, WP_047775926.1, WP_047775928.1, WP_047776300.1, WP_009003121.1, WP_047773848.1, WP_047773851.1, WP_009005130.1, WP_047774540.1, WP_047774542.1, WP_047774313.1, WP_050794469.1, WP_047774792.1, WP_009002481.1, WP_009002482.1, WP_047773462.1, WP_047774735.1, WP_009003974.1, WP_009003968.1, WP_047773505.1, WP_087148954.1, WP_009002277.1, WP_009004714.1, WP_047774545.1, WP_009002041.1, WP_009002447.1, WP_047774260.1, WP_047774304.1, WP_009003918.1, WP_009005283.1, WP_047773694.1, WP_009003759.1, WP_009004317.1, WP_009004319.1, WP_035313623.1, WP_047774163.1, WP_047774165.1, WP_047774168.1, WP_009003512.1, WP_047772418.1, WP_047774359.1, WP_047777568.1, WP_009002957.1, WP_009002468.1, WP_009001418.1, WP_047773997.1, WP_083806083.1, WP_009004891.1, WP_083806118.1

Subsystem: Transport